Organism: Humulus lupulus
Source: HopCyc enzyme list, placed on PMN pathways by enzyme name (computationally predicted pathway/genome database)

Reaction steps:
1. formate + CTP + H+ => dCTP + CO2 + H2O (EC 1.1.98.6)
   no enzyme is linked to this step in the database
2. H+ + H2O + dCTP => ammonium + dUTP (EC 3.5.4.13)
   no enzyme is linked to this step in the database
3. formate + UTP + H+ => dUTP + CO2 + H2O (EC 1.1.98.6)
   no enzyme is linked to this step in the database
4. dUTP + H2O => H+ + dUMP + diphosphate (EC 3.6.1.23, 3.6.1.9)
   enzyme: dUTP diphosphatase, encoded by 000288F.G23, 001011F.G66, 001277F.G10, 000014F.G26, 005909F.G12
   follows step 2
5. a 5,10-methylenetetrahydrofolate + dUMP => dTMP + a 7,8-dihydrofolate (EC 2.1.1.45)
   enzyme: thymidylate synthase, encoded by 000623F.G13, 000026F.G113, 002249F.G7
6. ATP + dTMP => ADP + dTDP (EC 2.7.4.12, 2.7.4.13, 2.7.4.9)
   enzyme: dTMP kinase, encoded by 000337F.G21, 003188F.G2, 004130F.G9, 000063F.G43, 006787F.G4, 000020F.G54, 000936F.G11, 003977F.G21, 004663F.G14, 001232F.G8, 002089F.G8, 000946F.G16, 001433F.G8, 000361F.G32
7. ATP + dTDP => ADP + dTTP (EC 2.7.4.6)
   no enzyme is linked to this step in the database

Genes (22): 000288F.G23, 001011F.G66, 001277F.G10, 000014F.G26, 005909F.G12, 000623F.G13, 000026F.G113, 002249F.G7, 000337F.G21, 003188F.G2, 004130F.G9, 000063F.G43, 006787F.G4, 000020F.G54, 000936F.G11, 003977F.G21, 004663F.G14, 001232F.G8, 002089F.G8, 000946F.G16, 001433F.G8, 000361F.G32

This is the pathway pyrimidine deoxyribonucleotides de novo biosynthesis II

Identifier: PWY-7187
Pathway class: Pyrimidine Deoxyribonucleotide De Novo Biosynthesis
Part of: superpathway of pyrimidine deoxyribonucleotides de novo biosynthesis (E. coli)
Linked pathways: dCTP -> pyrimidine deoxyribonucleotides de novo biosynthesis I
Evidence in the reference record: experimental
